Organism: Rattus norvegicus (translated from human by orthology)

Regulation collected from pathway and interaction resources:
- A0A0G2JSI8 regulates transcription of [this gene product] [HTRIdb; PMID 20610535]
- Foxp3 regulates transcription of [this gene product] [HTRIdb; PMID 20554955]

Target: A0A8I6AFZ1
Identifier: A0A8I6AFZ1